A KEGG organism pathway
Organism: Escherichia ruysiae (Prokaryotes > Bacteria > Enterobacteria > Escherichia)
The steps and any description are KEGG's general ones. This genome's genes are matched to them by orthology.

## Reaction sequence 1
1) Pyruvate + Thiamin diphosphate => 2-(alpha-Hydroxyethyl)thiamine diphosphate. Pyruvate + Thiamin diphosphate <=> 2-(alpha-Hydroxyethyl)thiamine diphosphate + CO2 (R00014, EC 1.2.4.1). Catalysed by pyruvate dehydrogenase E1 component: aceE (OSH18_09060).
2) 2-(alpha-Hydroxyethyl)thiamine diphosphate + Enzyme N6-(lipoyl)lysine <=> [Dihydrolipoyllysine-residue acetyltransferase] S-acetyldihydrolipoyllysine + Thiamin diphosphate (R03270, EC 1.2.4.1). Catalysed by pyruvate dehydrogenase E1 component: aceE.
3) [Dihydrolipoyllysine-residue acetyltransferase] S-acetyldihydrolipoyllysine => Acetyl-CoA + Enzyme N6-(dihydrolipoyl)lysine. Acetyl-CoA + Enzyme N6-(dihydrolipoyl)lysine <=> CoA + [Dihydrolipoyllysine-residue acetyltransferase] S-acetyldihydrolipoyllysine (R02569, EC 2.3.1.12). Catalysed by pyruvate dehydrogenase E2 component (dihydrolipoyllysine-residue acetyltransferase): aceF (OSH18_09055).
Alternative to steps 1-3: Pyruvate => Acetyl-CoA. Pyruvate + CoA + NAD+ <=> Acetyl-CoA + CO2 + NADH + H+ (R00209, EC 1.2.1.104). Catalysed by pyruvate dehydrogenase E1 component: aceE; dihydrolipoyl dehydrogenase: lpdA (OSH18_09050); pyruvate dehydrogenase E2 component (dihydrolipoyllysine-residue acetyltransferase): aceF. Alternatively: 2 Reduced ferredoxin + Acetyl-CoA + CO2 + 2 H+ <=> 2 Oxidized ferredoxin + Pyruvate + CoA (R01196, EC 1.2.7.1). Catalysed by pyruvate-ferredoxin/flavodoxin oxidoreductase: nifJ (OSH18_02030). Alternatively: Pyruvate + CoA + Oxidized flavodoxin <=> Acetyl-CoA + CO2 + Reduced flavodoxin (R10866, EC 1.2.8.1). Catalysed by pyruvate-ferredoxin/flavodoxin oxidoreductase: nifJ.
4) Enzyme N6-(dihydrolipoyl)lysine <=> Enzyme N6-(lipoyl)lysine. Enzyme N6-(dihydrolipoyl)lysine + NAD+ <=> Enzyme N6-(lipoyl)lysine + NADH + H+ (R07618, EC 1.8.1.4). Catalysed by dihydrolipoyl dehydrogenase: lpdA.

## Reaction sequence 2
1) Octanoyl-[acp] => [Lipoyl-carrier protein E2]-N6-octanoyl-L-lysine. Octanoyl-[acp] + Lipoyl-carrier protein E2 <=> [Lipoyl-carrier protein E2]-N6-octanoyl-L-lysine + Acyl-carrier protein (R12427, EC 2.3.1.181). Catalysed by lipoyl(octanoyl) transferase: lipB (OSH18_06465).
2) [Lipoyl-carrier protein E2]-N6-octanoyl-L-lysine => Enzyme N6-(dihydrolipoyl)lysine. [Lipoyl-carrier protein E2]-N6-octanoyl-L-lysine + [Fe-S] cluster scaffold protein carrying a [4Fe-4S]2+ cluster + 2 S-Adenosyl-L-methionine + 2 Reduced [2Fe-2S] ferredoxin + 8 H+ <=> Enzyme N6-(dihydrolipoyl)lysine + [Fe-S] cluster scaffold protein + 2 Hydrogen sulfide + 4 Fe2+ + 2 L-Methionine + 2 5'-Deoxyadenosine + 2 Oxidized [2Fe-2S] ferredoxin (R12423, EC 2.8.1.8). Catalysed by lipoyl synthase: lipA (OSH18_06470).
3) From the substrate of step 1: Octanoyl-[acp] => [Glycine cleavage system H]-N6-octanoyl-L-lysine. Octanoyl-[acp] + Glycine cleavage system H <=> [Glycine cleavage system H]-N6-octanoyl-L-lysine + Acyl-carrier protein (R12428, EC 2.3.1.181). Catalysed by lipoyl(octanoyl) transferase: lipB.
4) [Glycine cleavage system H]-N6-octanoyl-L-lysine => Dihydrolipoylprotein. [Glycine cleavage system H]-N6-octanoyl-L-lysine + [Fe-S] cluster scaffold protein carrying a [4Fe-4S]2+ cluster + 2 S-Adenosyl-L-methionine + 2 Reduced [2Fe-2S] ferredoxin + 8 H+ <=> Dihydrolipoylprotein + [Fe-S] cluster scaffold protein + 2 Hydrogen sulfide + 4 Fe2+ + 2 L-Methionine + 2 5'-Deoxyadenosine + 2 Oxidized [2Fe-2S] ferredoxin (R12424, EC 2.8.1.8). Catalysed by lipoyl synthase: lipA.

## Reaction sequence 3
1) Glycine + Lipoylprotein <=> [Protein]-S8-aminomethyldihydrolipoyllysine + CO2 (R03425, EC 1.4.4.2). Catalysed by glycine cleavage system P protein (glycine dehydrogenase): gcvP (OSH18_17290).
2) [Protein]-S8-aminomethyldihydrolipoyllysine + Tetrahydrofolate <=> Dihydrolipoylprotein + 5,10-Methylenetetrahydrofolate + Ammonia (R04125, EC 2.1.2.10). Catalysed by glycine cleavage system T protein (aminomethyltransferase): gcvT (OSH18_17280).
3) Dihydrolipoylprotein <=> Lipoylprotein. Dihydrolipoylprotein + NAD+ <=> Lipoylprotein + NADH + H+ (R03815, EC 1.8.1.4). Catalysed by dihydrolipoyl dehydrogenase: lpdA.
4) From the substrate of step 2: Glycine + Tetrahydrofolate => Ammonia + 5,10-Methylenetetrahydrofolate. Glycine + Tetrahydrofolate + NAD+ <=> 5,10-Methylenetetrahydrofolate + Ammonia + CO2 + NADH + H+ (R01221, EC 1.4.1.27). Catalysed by glycine cleavage system P protein (glycine dehydrogenase): gcvP; dihydrolipoyl dehydrogenase: lpdA; glycine cleavage system T protein (aminomethyltransferase): gcvT; glycine cleavage system H protein: gcvH (OSH18_17285).

## Further reactions
2-Oxoglutarate + Thiamin diphosphate => 3-Carboxy-1-hydroxypropyl-ThPP. 2-Oxoglutarate + Thiamin diphosphate <=> 3-Carboxy-1-hydroxypropyl-ThPP + CO2 (R00621, EC 1.2.4.2). Catalysed by 2-oxoglutarate dehydrogenase E1 component: sucA (OSH18_06080).
3-Carboxy-1-hydroxypropyl-ThPP + Enzyme N6-(lipoyl)lysine <=> [Dihydrolipoyllysine-residue succinyltransferase] S-succinyldihydrolipoyllysine + Thiamin diphosphate (R03316, EC 1.2.4.2). Catalysed by 2-oxoglutarate dehydrogenase E1 component: sucA.
[Dihydrolipoyllysine-residue succinyltransferase] S-glutaryldihydrolipoyllysine => Enzyme N6-(dihydrolipoyl)lysine + Glutaryl-CoA. Glutaryl-CoA + Enzyme N6-(dihydrolipoyl)lysine <=> CoA + [Dihydrolipoyllysine-residue succinyltransferase] S-glutaryldihydrolipoyllysine (R02571, EC 2.3.1.61). Catalysed by 2-oxoglutarate dehydrogenase E2 component (dihydrolipoamide succinyltransferase): odhB (OSH18_06075).
[Dihydrolipoyllysine-residue succinyltransferase] S-succinyldihydrolipoyllysine => Succinyl-CoA + Enzyme N6-(dihydrolipoyl)lysine. Succinyl-CoA + Enzyme N6-(dihydrolipoyl)lysine <=> CoA + [Dihydrolipoyllysine-residue succinyltransferase] S-succinyldihydrolipoyllysine (R02570, EC 2.3.1.61). Catalysed by 2-oxoglutarate dehydrogenase E2 component (dihydrolipoamide succinyltransferase): odhB.
(R)-Lipoate => Lipoyl-AMP. ATP + (R)-Lipoate <=> Diphosphate + Lipoyl-AMP (R07770, EC 6.3.1.20). Catalysed by lipoate---protein ligase: lplA (OSH18_09665).
Octanoic acid => [Lipoyl-carrier protein E2]-N6-octanoyl-L-lysine. ATP + Octanoic acid + Lipoyl-carrier protein E2 <=> [Lipoyl-carrier protein E2]-N6-octanoyl-L-lysine + AMP + Diphosphate (R12429, EC 6.3.1.20). Catalysed by lipoate---protein ligase: lplA.
(R)-Lipoate => Lipoylprotein. ATP + (R)-Lipoate + Glycine cleavage system H <=> Lipoylprotein + AMP + Diphosphate (R12433, EC 6.3.1.20). Catalysed by lipoate---protein ligase: lplA.
Dihydrolipoate => Dihydrolipoyl-AMP. ATP + Dihydrolipoate <=> Dihydrolipoyl-AMP + Diphosphate (R12434). Catalysed by lipoate---protein ligase: lplA.
(R)-Lipoate => Enzyme N6-(lipoyl)lysine. ATP + (R)-Lipoate + Lipoyl-carrier protein E2 <=> Enzyme N6-(lipoyl)lysine + AMP + Diphosphate (R12449, EC 6.3.1.20). Catalysed by lipoate---protein ligase: lplA.

The pathway described above: Lipoic acid metabolism - Escherichia ruysiae
KEGG pathway eruy00785
Class: Metabolism > Metabolism of cofactors and vitamins

## Modules complete in this genome
Glycine cleavage system (M00621)
Pyruvate oxidation, pyruvate => acetyl-CoA (M00307)
Lipoic acid biosynthesis, plants and bacteria, octanoyl-ACP => dihydrolipoyl-E2/H (M00881)
